Pentose phosphate pathway in Cladophialophora carrionii

Class: Carbohydrate degradation. Proteins placed by automatic annotation (unreviewed entries).

Sub-pathway: D-ribose 5-phosphate from D-ribulose 5-phosphate (non-oxidative stage)
Step 1 of 1: ribose-5-phosphate isomerase (EC 5.3.1.6). Genes: rki1 (CLCR_06117, A0A1C1C9C2)
  aldehydo-D-ribose 5-phosphate = D-ribulose 5-phosphate [RHEA:14657]

Sub-pathway: D-glyceraldehyde 3-phosphate and beta-D-fructose 6-phosphate from D-ribose 5-phosphate and D-xylulose 5-phosphate (non-oxidative stage)
Step 2 of 3: transaldolase (EC 2.2.1.2). Genes: tal1 (CLCR_07274, A0A1C1CPA8)
  D-sedoheptulose 7-phosphate + D-glyceraldehyde 3-phosphate = D-erythrose 4-phosphate + beta-D-fructose 6-phosphate [RHEA:17053]

Sub-pathway: D-ribulose 5-phosphate from D-glucose 6-phosphate (oxidative stage)
Step 1 of 3: glucose-6-phosphate dehydrogenase (NADP(+)) (EC 1.1.1.49); glucose-6-phosphate dehydrogenase [NAD(P)(+)] (EC 1.1.1.363). Genes: gsdA (CLCR_04707, A0A1C1CJZ1)
  D-glucose 6-phosphate + NADP(+) = 6-phospho-D-glucono-1,5-lactone + NADPH + H(+) [RHEA:15841]
Step 2 of 3: 6-phosphogluconolactonase (EC 3.1.1.31). Genes: CLCR_05101 (A0A1C1CJU7)
  6-phospho-D-glucono-1,5-lactone + H2O = 6-phospho-D-gluconate + H(+) [RHEA:12556]
Step 3 of 3: phosphogluconate dehydrogenase (NADP(+)-dependent, decarboxylating) (EC 1.1.1.44). Genes: GND2 (CLCR_00605, A0A1C1C6N6)
  6-phospho-D-gluconate + NADP(+) = D-ribulose 5-phosphate + CO2 + NADPH [RHEA:10116]

Not placed at a step:
Other members. Genes: RPE1 (CLCR_01272, A0A1C1CCI7), CLCR_03245 (A0A1C1CGT6), CLCR_08055 (A0A1C1CTU0)
